A KEGG organism pathway
Organism: Orientia tsutsugamushi Boryong (Prokaryotes > Bacteria > Alphaproteobacteria > Orientia)
Derived from the reference map by orthology, which does not show that the pathway is active here.

Reactions
  L-Tyrosine => L-Tyrosyl-tRNA(Tyr). ATP + L-Tyrosine + tRNA(Tyr) <=> AMP + Diphosphate + L-Tyrosyl-tRNA(Tyr) (R02918, EC 6.1.1.1). Catalysed by tyrosyl-tRNA synthetase: tyrS (OTBS_0179).
  L-Alanine => L-Alanyl-tRNA. ATP + L-Alanine + tRNA(Ala) <=> AMP + Diphosphate + L-Alanyl-tRNA (R03038, EC 6.1.1.7). Catalysed by alanyl-tRNA synthetase: alaS (OTBS_0574).
  L-Arginine => L-Arginyl-tRNA(Arg). ATP + L-Arginine + tRNA(Arg) <=> AMP + Diphosphate + L-Arginyl-tRNA(Arg) (R03646, EC 6.1.1.19). Catalysed by arginyl-tRNA synthetase: argS (OTBS_0571).
  L-Asparaginyl-tRNA(Asn) => L-Aspartyl-tRNA(Asn). L-Asparaginyl-tRNA(Asn) + L-Glutamate + Orthophosphate + ADP <=> L-Aspartyl-tRNA(Asn) + L-Glutamine + ATP + H2O (R04212, EC 6.3.5.6). Catalysed by aspartyl-tRNA(Asn)/glutamyl-tRNA(Gln) amidotransferase subunit A: gatA (OTBS_1367); aspartyl-tRNA(Asn)/glutamyl-tRNA(Gln) amidotransferase subunit B: gatB (OTBS_1368); aspartyl-tRNA(Asn)/glutamyl-tRNA(Gln) amidotransferase subunit C: gatC (OTBS_1366).
  L-Cysteine => L-Cysteinyl-tRNA(Cys). ATP + L-Cysteine + tRNA(Cys) <=> AMP + Diphosphate + L-Cysteinyl-tRNA(Cys) (R03650, EC 6.1.1.16). Catalysed by cysteinyl-tRNA synthetase: cysS (OTBS_1958).
  Glutaminyl-tRNA => L-Glutamyl-tRNA(Gln). Glutaminyl-tRNA + L-Glutamate + Orthophosphate + ADP <=> L-Glutamyl-tRNA(Gln) + L-Glutamine + ATP + H2O (R03905, EC 6.3.5.7). Catalysed by aspartyl-tRNA(Asn)/glutamyl-tRNA(Gln) amidotransferase subunit A: gatA; aspartyl-tRNA(Asn)/glutamyl-tRNA(Gln) amidotransferase subunit B: gatB; aspartyl-tRNA(Asn)/glutamyl-tRNA(Gln) amidotransferase subunit C: gatC.
  Glycine => Glycyl-tRNA(Gly). ATP + Glycine + tRNA(Gly) <=> AMP + Diphosphate + Glycyl-tRNA(Gly) (R03654, EC 6.1.1.14). Catalysed by glycyl-tRNA synthetase alpha chain: glyQ (OTBS_0603); glycyl-tRNA synthetase beta chain: glyS (OTBS_0604).
  L-Histidine => L-Histidyl-tRNA(His). ATP + L-Histidine + tRNA(His) <=> AMP + Diphosphate + L-Histidyl-tRNA(His) (R03655, EC 6.1.1.21). Catalysed by histidyl-tRNA synthetase: hisS (OTBS_1585).
  L-Isoleucine => L-Isoleucyl-tRNA(Ile). ATP + L-Isoleucine + tRNA(Ile) <=> AMP + Diphosphate + L-Isoleucyl-tRNA(Ile) (R03656, EC 6.1.1.5). Catalysed by isoleucyl-tRNA synthetase: ileS (OTBS_0154).
  L-Leucine => L-Leucyl-tRNA. ATP + L-Leucine + tRNA(Leu) <=> AMP + Diphosphate + L-Leucyl-tRNA (R03657, EC 6.1.1.4). Catalysed by leucyl-tRNA synthetase: leuS (OTBS_0468).
  L-Lysine => L-Lysyl-tRNA. ATP + L-Lysine + tRNA(Lys) <=> AMP + Diphosphate + L-Lysyl-tRNA (R03658, EC 6.1.1.6). Catalysed by lysyl-tRNA synthetase, class I: lysS (OTBS_0142).
  L-Methionine => L-Methionyl-tRNA. ATP + L-Methionine + tRNA(Met) <=> AMP + Diphosphate + L-Methionyl-tRNA (R03659, EC 6.1.1.10). Catalysed by methionyl-tRNA synthetase: metG (OTBS_1947).
  L-Methionyl-tRNA + 10-Formyltetrahydrofolate <=> Tetrahydrofolate + N-Formylmethionyl-tRNA (R03940, EC 2.1.2.9). Catalysed by methionyl-tRNA formyltransferase: fmt (OTBS_1848).
  L-Phenylalanine => L-Phenylalanyl-tRNA(Phe). ATP + L-Phenylalanine + tRNA(Phe) <=> AMP + Diphosphate + L-Phenylalanyl-tRNA(Phe) (R03660, EC 6.1.1.20). Catalysed by phenylalanyl-tRNA synthetase alpha chain: pheS (OTBS_1141); phenylalanyl-tRNA synthetase beta chain: pheT (OTBS_1140).
  L-Proline => L-Prolyl-tRNA(Pro). ATP + L-Proline + tRNA(Pro) <=> AMP + Diphosphate + L-Prolyl-tRNA(Pro) (R03661, EC 6.1.1.15). Catalysed by prolyl-tRNA synthetase: proS (OTBS_0949).
  L-Serine => L-Seryl-tRNA(Ser). ATP + L-Serine + tRNA(Ser) <=> AMP + Diphosphate + L-Seryl-tRNA(Ser) (R03662, EC 6.1.1.11). Catalysed by seryl-tRNA synthetase: serS (OTBS_1037).
  L-Threonine => L-Threonyl-tRNA(Thr). ATP + L-Threonine + tRNA(Thr) <=> AMP + Diphosphate + L-Threonyl-tRNA(Thr) (R03663, EC 6.1.1.3). Catalysed by threonyl-tRNA synthetase: thrS (OTBS_0583).
  L-Tryptophan => L-Tryptophanyl-tRNA(Trp). ATP + L-Tryptophan + tRNA(Trp) <=> AMP + Diphosphate + L-Tryptophanyl-tRNA(Trp) (R03664, EC 6.1.1.2). Catalysed by tryptophanyl-tRNA synthetase: trpS (OTBS_0762), trpS (OTBS_1824).
  L-Valine => L-Valyl-tRNA(Val). ATP + L-Valine + tRNA(Val) <=> AMP + Diphosphate + L-Valyl-tRNA(Val) (R03665, EC 6.1.1.9). Catalysed by valyl-tRNA synthetase: valS (OTBS_0273).
  L-Aspartate => L-Aspartyl-tRNA(Asp). tRNA(Asp) + L-Aspartate + ATP <=> L-Aspartyl-tRNA(Asp) + Diphosphate + AMP (R05577, EC 6.1.1.12). Catalysed by aspartyl-tRNA synthetase: aspS (OTBS_0206).
  L-Glutamate => L-Glutamyl-tRNA(Glu). tRNA(Glu) + L-Glutamate + ATP <=> L-Glutamyl-tRNA(Glu) + Diphosphate + AMP (R05578, EC 6.1.1.17). Catalysed by glutamyl-tRNA synthetase: gltX (OTBS_0573), gltX (OTBS_1957).
  L-Serine => L-Seryl-tRNA(Sec). ATP + L-Serine + tRNA(Sec) <=> AMP + Diphosphate + L-Seryl-tRNA(Sec) (R08218, EC 6.1.1.11). Catalysed by seryl-tRNA synthetase: serS.

Other genes on the map
  Ala (Ala-1): Ala [K14218]
  Ala (Ala-2): Ala [K14218]
  Arg (Arg-1): Arg [K14219]
  Arg (Arg-2): Arg [K14219]
  Arg (Arg-3): Arg [K14219]
  Asn: Asn [K14220]
  Asp: Asp [K14221]
  Cys: Cys [K14222]
  Gln: Gln [K14223]
  Glu: Glu [K14224]
  Gly (Gly-1): Gly [K14225]
  Gly (Gly-2): Gly [K14225]
  His: His [K14226]
  Ile: Ile [K14227]
  Leu (Leu-1): Leu [K14228]
  Leu (Leu-2): Leu [K14228]
  Leu (Leu-3): Leu [K14228]
  Leu (Leu-4): Leu [K14228]
  Lys: Lys [K14229]
  Met (Met-1): Met [K14230]
  Met (Met-2): Met [K14230]
  Met (Met-3): Met [K14230]
  Phe: Phe [K14231]
  Pro: Pro [K14232]
  Ser (Ser-1): Ser [K14233]
  Ser (Ser-2): Ser [K14233]
  Ser (Ser-3): Ser [K14233]
  Thr (Thr-1): Thr [K14234]
  Thr (Thr-2): Thr [K14234]
  Trp: Trp [K14235]
  Tyr: Tyr [K14236]
  Val (Val-1): Val [K14237]
  Val (Val-2): Val [K14237]

This pathway is Aminoacyl-tRNA biosynthesis - Orientia tsutsugamushi Boryong.
KEGG pathway ots00970
Class: Genetic Information Processing > Translation
